Organism: Cladophialophora bantiana CBS 173.52. Proteins placed by automatic annotation (unreviewed entries).

Sub-pathway: L-cysteine from L-homocysteine and L-serine
Step 1 of 2: cystathionine beta-synthase (EC 4.2.1.22). Genes: Z519_10135 (A0A0D2FRR3)
  L-homocysteine + L-serine = L,L-cystathionine + H2O [RHEA:10112]

Pathway: L-cysteine biosynthesis (amino-acid biosynthesis) in Cladophialophora bantiana CBS 173.52.
